AGORA2 Lachnospiraceae nov ERR1204058: Galactose metabolism
Organism: Lachnospiraceae nov ERR1204058
4 reactions and 16 genes.
Reactions are grouped by the subsystem they have in other AGORA2 strains.

1. b-galactosidase, EC 3.2.1.23
   H2O + Lactose => D-Galactose + D-glucose  (cytoplasm)
   Genes: ERR1204058.contigs.RAST.CDS.204 or ERR1204058.contigs.RAST.CDS.208 or ERR1204058.contigs.RAST.CDS.836 or ERR1204058.contigs.RAST.CDS.3560 or ERR1204058.contigs.RAST.CDS.3448 or ERR1204058.contigs.RAST.CDS.168 or ERR1204058.contigs.RAST.CDS.3450 or ERR1204058.contigs.RAST.CDS.882 or ERR1204058.contigs.RAST.CDS.1255 or ERR1204058.contigs.RAST.CDS.205 or ERR1204058.contigs.RAST.CDS.209

2. Galactokinase, EC 2.7.1.6
   ATP + D-Galactose => ADP + D-galactopyranose 1-phosphate + H+  (cytoplasm)
   Genes: ERR1204058.contigs.RAST.CDS.1291

3. Galactose-1-Phosphate Uridylyltransferase, EC 2.7.7.10, 2.7.7.64
   D-galactopyranose 1-phosphate + H+ + UTP <=> Diphosphate + UDP-D-galactose(2-)  (cytoplasm)
   Genes: ERR1204058.contigs.RAST.CDS.1290

4. UDPglucose 4-Epimerase, EC 5.1.3.2
   UDPglucose <=> UDP-D-galactose(2-)  (cytoplasm)
   Genes: ERR1204058.contigs.RAST.CDS.747 or ERR1204058.contigs.RAST.CDS.1826 or ERR1204058.contigs.RAST.CDS.1876